L-methionine biosynthesis via salvage pathway in Emcibacter nanhaiensis

Class: Amino-acid biosynthesis. Proteins placed by automatic annotation (unreviewed entries).

Sub-pathway: S-methyl-5-thio-alpha-D-ribose 1-phosphate from S-methyl-5'-thioadenosine (phosphorylase route)
Step 1 of 1: S-methyl-5'-thioadenosine phosphorylase (EC 2.4.2.28). Genes: mtnP (FIV46_11645, A0A501PH86)
  S-methyl-5'-thioadenosine + phosphate = 5-(methylsulfanyl)-alpha-D-ribose 1-phosphate + adenine [RHEA:11852]
